Pathway: Glycerolipid metabolism - Dyella thiooxydans
KEGG pathway dtx00561
Organism: Dyella thiooxydans (Prokaryotes > Bacteria > other Gammaproteobacteria > Dyella)
Projected from a reference pathway through KEGG orthologs, so not all of it need apply to this organism.
Class: Metabolism > Lipid metabolism

[Reactions]
* sn-Glycerol 3-phosphate => 1-Acyl-sn-glycerol 3-phosphate. sn-Glycerol 3-phosphate + Acyl-CoA <=> 1-Acyl-sn-glycerol 3-phosphate + CoA (R00851, EC 2.3.1.15). Catalysed by glycerol-3-phosphate O-acyltransferase: ATSB10_26370.
* Glycerol => sn-Glycerol 3-phosphate. ATP + Glycerol <=> ADP + sn-Glycerol 3-phosphate (R00847, EC 2.7.1.30). Catalysed by glycerol kinase: ATSB10_37930.
* Acyl phosphate + sn-Glycerol 3-phosphate => 1-Acyl-sn-glycerol 3-phosphate. Acyl phosphate + sn-Glycerol 3-phosphate <=> 1-Acyl-sn-glycerol 3-phosphate + Orthophosphate (R12241, EC 2.3.1.275). Catalysed by acyl phosphate:glycerol-3-phosphate acyltransferase: ATSB10_14240.
* 1,2-Diacyl-sn-glycerol => Phosphatidate. ATP + 1,2-Diacyl-sn-glycerol <=> ADP + Phosphatidate (R02240, EC 2.7.1.107). Catalysed by diacylglycerol kinase (ATP): ATSB10_21370.
* D-Glycerate => 3-Phospho-D-glycerate. ATP + D-Glycerate <=> ADP + 3-Phospho-D-glycerate (R01514, EC 2.7.1.31). Catalysed by D-glycerate 3-kinase: ATSB10_37200.
* Glycerol <=> D-Glyceraldehyde. Glycerol + NADP+ <=> D-Glyceraldehyde + NADPH + H+ (R01041, EC 1.1.1.2). Catalysed by alcohol dehydrogenase (NADP+): ATSB10_10110; alcohol dehydrogenase (NADP+): ATSB10_08650.
